EMBL GEMs Gynuella sunshinyii YC6258: Reactions with no subsystem
Organism: Gynuella sunshinyii YC6258
19 reactions and 15 genes.

reaction | equation | compartment | EC | gene rule | PMID
ALCD4y: Alcohol dehydrogenase (butanol) NADP depnedent | Nicotinamide adenine dinucleotide phosphate + Butanol → Butanal + H+ + Nicotinamide adenine dinucleotide phosphate - reduced | cytosol | 1.1.1, 1.1.1.-, 1.1.1.1 | WP_044620313.1 | -
ASR2: Arsenate reductase (thioredoxin) | Arsenate + Reduced thioredoxin → Arsenite + H2O + Oxidized thioredoxin | cytosol | 1.20.4.4 | WP_044617879.1 | -
CPPPGOAN2_1: Oxygen Independent coproporphyrinogen-III oxidase | 2 S-Adenosyl-L-methionine + Coproporphyrinogen III + 2 Nicotinamide adenine dinucleotide phosphate - reduced + 2 Ferredoxin (oxidized form 4:2) → 2 CO2 + 2 5'-Deoxyadenosine + 2 H+ + 2 L-Methionine + 2 Nicotinamide adenine dinucleotide phosphate + Protoporphyrinogen IX + 2 Ferredoxin (reduced form 4:2) | cytosol | - | WP_082070613.1 | -
Growth: Biomass reaction | 0.000215957 10-Formyltetrahydrofolate + 0.497466 L-Alanine + 0.000215957 S-Adenosyl-L-methionine + 0.286451 L-Arginine + 0.233442 L-Asparagine + 0.233442 L-Aspartate + 52.4155 ATP + 0.00504062 Calcium + 0.00504062 Chloride + 0.000557809 Coenzyme A + 9.68419e-05 Co2+ + 0.129292 CTP + 0.000686609 Cu2+ + 0.0886878 L-Cysteine + 0.0253397 DATP + 0.0261638 DCTP + 0.0261638 DGTP + 0.0253397 DTTP + 0.000215957 Flavin adenine dinucleotide oxidized + 0.00650293 Fe2+ + 0.00756142 Fe3+ + 0.254849 L-Glutamine + 0.254849 L-Glutamate + 0.59329 Glycine + 0.208303 GTP + 47.0666 H2O + 0.0917461 L-Histidine + 0.281354 L-Isoleucine + 0.189029 Potassium + 0.436303 L-Leucine + 0.332324 L-Lysine + 0.148832 L-Methionine + 0.00840103 Magnesium + 0.000215957 5,10-Methylenetetrahydrofolate + 0.000669178 Mn2+ + 9.68419e-05 Menaquinol 8 + 0.00177318 Nicotinamide adenine dinucleotide + 0.000432883 Nicotinamide adenine dinucleotide phosphate + 0.179414 L-Phenylalanine + 0.214074 L-Proline + 0.000215957 Pyridoxal 5'-phosphate + 0.000215957 Riboflavin + 0.208977 L-Serine + 0.004201 Sulfate + 0.000215957 5,6,7,8-Tetrahydrofolate + 0.000215957 Thiamine diphosphate + 0.245675 L-Threonine + 0.0550478 L-Tryptophan + 0.133541 L-Tyrosine + 0.0968419 Undecaprenyl-diphospho-N-acetylmuramoyl-(N-acetylglucosamine)-L-ala-D-glu-meso-2,6-diaminopimeloyl-D-ala-D-ala + 0.139553 UTP + 0.409798 L-Valine + 0.000330231 Zinc → 52.2462 ADP + 52.2462 H+ + 52.242 Phosphate + 0.749462 Diphosphate | cytosol | - | - | -
CYSS2 | O-Acetyl-L-serine + Thiosulfate → Acetate + S-Sulfo-L-cysteine | cytosol | 2.5.1.47 | WP_044617058.1 | -
SCYSSL_1: SCYSSL | 2 Reduced glutathione + S-Sulfo-L-cysteine ⇌ L-Cysteine + Oxidized glutathione + H+ + Sulfite | cytosol | - | - | -
FLDO: NAD(P)H-flavin oxidoreductase | Reduced FMN + Nicotinamide adenine dinucleotide phosphate → FMN + H+ + Nicotinamide adenine dinucleotide phosphate - reduced | cytosol | 1.5.1.39 | WP_044617880.1 | -
FLDR: Flavodoxin reductase (NADPH) | H+ + Nicotinamide adenine dinucleotide phosphate - reduced + Flavodoxin (oxidized) - obsolete → Nicotinamide adenine dinucleotide phosphate + Flavodoxin (reduced) - obsolete | cytosol | 1.19.1.1, 1.19.1. | WP_044616527.1 and WP_044616671.1 | -
GRXR: Glutaredoxin reductase | Glutaredoxin (oxidized) + 2 Reduced glutathione → Glutaredoxin (reduced) + Oxidized glutathione | cytosol | 1.8.4.2 | WP_044616644.1 or WP_044616995.1 or WP_044618090.1 | -
KARA1i: Acetohydroxy acid isomeroreductase | (S)-2-Acetolactate + H+ + Nicotinamide adenine dinucleotide phosphate - reduced → (R)-2,3-Dihydroxy-3-methylbutanoate + Nicotinamide adenine dinucleotide phosphate | cytosol | 1.1.1.86 | WP_044619149.1 | -
KAT2: 3-ketoacyl-CoA thiolase | 3-Oxohexanoyl-CoA + Coenzyme A → Acetyl-CoA + Butanoyl-CoA | cytosol | 2.3.1.9 | WP_044617684.1 | -
HMGCOASi: Hydroxymethylglutaryl CoA synthase (ir) | Acetoacetyl-CoA + Acetyl-CoA + H2O → Coenzyme A + H+ + Hydroxymethylglutaryl CoA | cytosol | 2.3.3.10 | WP_044617470.1 | -
HMGCOARi: Hydroxymethylglutaryl CoA reductase (ir) | 2 H+ + 2 Nicotinamide adenine dinucleotide phosphate - reduced + Hydroxymethylglutaryl CoA → Coenzyme A + 2 Nicotinamide adenine dinucleotide phosphate + R Mevalonate | cytosol | 1.1.1.34 | WP_052830513.1 | -
KAT3: 3-ketoacyl-CoA thiolase | 3-Oxooctanoyl-CoA + Coenzyme A → Acetyl-CoA + Hexanoyl-CoA (n-C6:0CoA) | cytosol | 2.3.1.9 | WP_044617684.1 | -
KAT4: 3-ketoacyl-CoA thiolase | 3-Oxodecanoyl-CoA + Coenzyme A → Acetyl-CoA + Octanoyl-CoA (n-C8:0CoA) | cytosol | 2.3.1.9 | WP_044617684.1 | -
KAT5: 3-ketoacyl-CoA thiolase | 3-Oxododecanoyl-CoA + Coenzyme A → Acetyl-CoA + Decanoyl-CoA (n-C10:0CoA) | cytosol | 2.3.1.9 | WP_044617684.1 | -
KAT6: 3-ketoacyl-CoA thiolase | 3-Oxotetradecanoyl-CoA + Coenzyme A → Acetyl-CoA + Dodecanoyl-CoA (n-C12:0CoA) | cytosol | 2.3.1.9 | WP_044617684.1 | -
KAT7: 3-ketoacyl-CoA thiolase | 3-Oxohexadecanoyl-CoA + Coenzyme A → Acetyl-CoA + Tetradecanoyl-CoA (n-C14:0CoA) | cytosol | 2.3.1.9 | WP_044617684.1 | -
XYLI2i: Xylose isomerase | D-Fructose → D-Glucose | cytosol | 5.3.1.5 | WP_044618968.1 | -